Transport, Inner Membrane in Longispora albida DSM 44784
Subsystem of EMBL GEMs Longispora albida DSM 44784, a genome-scale metabolic model of Longispora albida DSM 44784. It holds 98 reactions and 62 genes.
The model file names no subsystems; reactions are grouped by the subsystem or pathway that their identifiers have in BiGG, VMH, KEGG or MetaCyc, so a group may be only a fragment of its pathway.

- 1,2-Diacyl-sn-glycerol (dioctadecanoyl, n-C18:0) [periplasm] -> 1,2-Diacyl-sn-glycerol (dioctadecanoyl, n-C18:0) [cytosol]. 1,2 diacylglycerol transport via flipping (periplasm to cytoplasm, n-C18:0), no gene assigned.
- 2-Acyl-sn-glycero-3-phosphoethanolamine (n-C14:1) [periplasm] -> 2-Acyl-sn-glycero-3-phosphoethanolamine (n-C14:1) [cytosol]. 2-Acyl-sn-glycero-3-phosphoethanolamine (n-C14:1) transporter via facilitated diffusion (periplasm), no gene assigned.
- 2-Acyl-sn-glycero-3-phosphoglycerol (n-C12:0) [periplasm] -> 2-Acyl-sn-glycero-3-phosphoglycerol (n-C12:0) [cytosol]. 2-Acyl-sn-glycero-3-phosphoglycerol (n-C12:0) transporter via facilitated diffusion (periplasm), no gene assigned.
- 2-Acyl-sn-glycero-3-phosphoglycerol (n-C14:0) [periplasm] -> 2-Acyl-sn-glycero-3-phosphoglycerol (n-C14:0) [cytosol]. 2-Acyl-sn-glycero-3-phosphoglycerol (n-C14:0) transporter via facilitated diffusion (periplasm), no gene assigned.
- 2-Acyl-sn-glycero-3-phosphoglycerol (n-C14:1) [periplasm] -> 2-Acyl-sn-glycero-3-phosphoglycerol (n-C14:1) [cytosol]. 2-Acyl-sn-glycero-3-phosphoglycerol (n-C14:1) transporter via facilitated diffusion (periplasm), no gene assigned.
- 2-Acyl-sn-glycero-3-phosphoglycerol (n-C16:0) [periplasm] -> 2-Acyl-sn-glycero-3-phosphoglycerol (n-C16:0) [cytosol]. 2-Acyl-sn-glycero-3-phosphoglycerol (n-C16:0) transporter via facilitated diffusion (periplasm), no gene assigned.
- 2-Acyl-sn-glycero-3-phosphoglycerol (n-C16:1) [periplasm] -> 2-Acyl-sn-glycero-3-phosphoglycerol (n-C16:1) [cytosol]. 2-Acyl-sn-glycero-3-phosphoglycerol (n-C16:1) transporter via facilitated diffusion (periplasm), no gene assigned.
- 2-Acyl-sn-glycero-3-phosphoglycerol (n-C18:0) [periplasm] -> 2-Acyl-sn-glycero-3-phosphoglycerol (n-C18:0) [cytosol]. 2-Acyl-sn-glycero-3-phosphoglycerol (n-C18:0) transporter via facilitated diffusion (periplasm), no gene assigned.
- 2-Acyl-sn-glycero-3-phosphoglycerol (n-C18:1) [periplasm] -> 2-Acyl-sn-glycero-3-phosphoglycerol (n-C18:1) [cytosol]. 2-Acyl-sn-glycero-3-phosphoglycerol (n-C18:1) transporter via facilitated diffusion (periplasm), no gene assigned.
- H+ [periplasm] + 3,4-Dihydroxybenzoate [periplasm] <-> H+ [cytosol] + 3,4-Dihydroxybenzoate [cytosol]. 3,4DHBZ1t LPAREN pp RPAREN, encoded by WP_018347838.1.
- H+ [periplasm] + 3-Methylbutanoic acid [periplasm] -> H+ [cytosol] + 3-Methylbutanoic acid [cytosol]. H+/Isovalerate symport (periplasm), encoded by WP_018348572.1 or WP_018349125.1.
- Sodium [periplasm] + 3-Methylbutanoic acid [periplasm] -> Sodium [cytosol] + 3-Methylbutanoic acid [cytosol]. Na+/Isovalerate symport (periplasm), encoded by WP_018348572.1 or WP_018349125.1.
- H+ [periplasm] + 4-Hydroxyphenylacetate [periplasm] -> H+ [cytosol] + 4-Hydroxyphenylacetate [cytosol]. 4 hydroxyphenylacetate transport in via proton symport periplasm, encoded by WP_040480498.1.
- Acetate [periplasm] + H+ [periplasm] <-> Acetate [cytosol] + H+ [cytosol]. Acetate reversible transport via proton symport (periplasm), encoded by WP_018348572.1 or WP_018349125.1.
- Acetate [periplasm] + Sodium [periplasm] <-> Acetate [cytosol] + Sodium [cytosol]. Na+/Acetate symport (periplasm), encoded by WP_018348572.1 or WP_018349125.1.
- Adenine [periplasm] + H+ [periplasm] <-> Adenine [cytosol] + H+ [cytosol]. Adenine transport via proton symport (reversible) (periplasm), encoded by WP_026212419.1.
- Adenosine [periplasm] + H+ [periplasm] <-> Adenosine [cytosol] + H+ [cytosol]. Adenosine transport in via proton symport (periplasm), no gene assigned.
- ATP [cytosol] + H2O [cytosol] + D-Alanyl-D-alanine [periplasm] -> ADP [cytosol] + D-Alanyl-D-alanine [cytosol] + H+ [cytosol] + Phosphate [cytosol]. D-alanyl-D-alanine (DalaDala) transport via ABC system (periplasm), encoded by (WP_018347873.1 and WP_018351575.1 and WP_018352165.1 and WP_026212477.1 and WP_040479501.1) or (WP_018347873.1 and WP_018351575.1 and WP_018352165.1 and WP_026212477.1 and WP_051110392.1).
- L-Arabinose [periplasm] + H+ [periplasm] <-> L-Arabinose [cytosol] + H+ [cytosol]. L-arabinose transport via proton symport (periplasm), encoded by WP_040477673.1.
- ATP [cytosol] + H2O [cytosol] + L-Arginine [periplasm] -> ADP [cytosol] + L-Arginine [cytosol] + H+ [cytosol] + Phosphate [cytosol]. L-arginine transport via ABC system (periplasm) (EC 3.6.3.21), encoded by WP_018352190.1 and WP_018353012.1.
- L-Aspartate [periplasm] + H+ [periplasm] -> L-Aspartate [cytosol] + H+ [cytosol]. L-aspartate transport in via proton symport (periplasm), encoded by WP_018352750.1.
- Butyrate (n-C4:0) [periplasm] + H+ [periplasm] <-> Butyrate (n-C4:0) [cytosol] + H+ [cytosol]. Butyrate transport via proton symport, reversible (periplasm), encoded by WP_018348572.1 or WP_018349125.1.
- Butyrate (n-C4:0) [periplasm] + Sodium [periplasm] -> Butyrate (n-C4:0) [cytosol] + Sodium [cytosol]. Butyrate transport via sodium symport (periplasm), encoded by WP_018348572.1 or WP_018349125.1.
- ATP [cytosol] + H2O [cytosol] + Calcium [periplasm] -> ADP [cytosol] + Calcium [cytosol] + H+ [cytosol] + Phosphate [cytosol]. Calcium transport via ABC system (periplasm) (EC 3.6.3.8), encoded by WP_085985678.1.
- Phosphoenolpyruvate [cytosol] + Cellobiose [extracellular space] -> Pyruvate [cytosol] + 6pgg c [cytosol]. Cellobiose transport via PEPPyr PTS, no gene assigned.
- H+ [periplasm] + Pyruvate [periplasm] <-> H+ [cytosol] + Pyruvate [cytosol]. Pyruvate reversible transport via proton symport (periplasm), encoded by WP_018348572.1 or WP_018349125.1.
- ATP [cytosol] + H2O [cytosol] + Cys-Gly [periplasm] -> ADP [cytosol] + Cys-Gly [cytosol] + H+ [cytosol] + Phosphate [cytosol]. L-Cysteinylglycine (Cys-Gly) transport via ABC system (periplasm), encoded by (WP_018347873.1 and WP_018351575.1 and WP_018352165.1 and WP_026212477.1 and WP_040479501.1) or (WP_018347873.1 and WP_018351575.1 and WP_018352165.1 and WP_026212477.1 and WP_051110392.1).
- D-Alanine [periplasm] + H+ [periplasm] -> D-Alanine [cytosol] + H+ [cytosol]. D-alanine transport in via proton symport (periplasm), no gene assigned.
- Deoxycytidine [periplasm] + H+ [periplasm] -> Deoxycytidine [cytosol] + H+ [cytosol]. Deoxycytidine transport in via proton symport (periplasm), no gene assigned.
- ATP [cytosol] + CoA [cytosol] + Butyrate (n-C4:0) [periplasm] + H+ [periplasm] -> AMP [cytosol] + Butanoyl-CoA [cytosol] + H+ [cytosol] + Diphosphate [cytosol]. Fatty-acid--CoA ligase (butanoate transport via vectoral Co-A coupling), encoded by WP_018353643.1.
- ATP [cytosol] + CoA [cytosol] + H+ [periplasm] + 3-Methylbutanoic acid [periplasm] -> AMP [cytosol] + H+ [cytosol] + Diphosphate [cytosol] + Isovaleryl-CoA [cytosol]. Fatty-acid--CoA ligase (isovalerate transport via vectoral Co-A coupling), encoded by WP_018353643.1.
- GTP [cytosol] + H2O [cytosol] + Fe2+ [periplasm] -> Fe2+ [cytosol] + GDP [cytosol] + H+ [cytosol] + Phosphate [cytosol]. Iron (II) transport via ABC system (GTP) (periplasm), encoded by WP_018351289.1.
- GTP [cytosol] + H2O [cytosol] + Fe3+ [periplasm] -> Fe3+ [cytosol] + GDP [cytosol] + H+ [cytosol] + Phosphate [cytosol]. Iron (III) transport via ABC system (GTP) (periplasm), encoded by WP_018351289.1.
- ATP [cytosol] + Enterochelin [cytosol] + H2O [cytosol] -> ADP [cytosol] + H+ [cytosol] + Phosphate [cytosol] + Enterochelin [periplasm]. Enterochelin transport2 via ABC system periplasm, encoded by WP_018351586.1.
- Enterochelin [cytosol] + H+ [periplasm] -> H+ [cytosol] + Enterochelin [periplasm]. Enterochelin transport (secretion), encoded by WP_018352294.1 or WP_026212418.1.
- ATP [cytosol] + H2O [cytosol] + Sn-Glycero-3-phosphoethanolamine [periplasm] -> ADP [cytosol] + Sn-Glycero-3-phosphoethanolamine [cytosol] + H+ [cytosol] + Phosphate [cytosol]. Sn-glycerol-3-phosphoethanolamine transport via ABC system (periplasm), no gene assigned.
- D-Glucose [periplasm] + H+ [periplasm] -> D-Glucose [cytosol] + H+ [cytosol]. D-glucose transport in via proton symport (periplasm), encoded by WP_018351845.1.
- D-Glucuronate [periplasm] + H+ [periplasm] <-> D-Glucuronate [cytosol] + H+ [cytosol]. D-glucuronate transport via proton symport, reversible (periplasm), encoded by WP_018350241.1.
- L-Glutamate [periplasm] + H+ [periplasm] <-> L-Glutamate [cytosol] + H+ [cytosol]. L-glutamate transport via proton symport, reversible (periplasm), encoded by WP_018352750.1.
- Phosphate [cytosol] + Glycerol 3-phosphate [periplasm] -> Glycerol 3-phosphate [cytosol] + Phosphate [periplasm]. Glycerol-3-phosphate : phosphate antiporter (periplasm), no gene assigned.
- Glycerol [cytosol] <-> Glycerol [periplasm]. Glycerol transport via channel (periplasm), encoded by WP_018350429.1 (can also be spontaneous).
- Guanosine [periplasm] + H+ [periplasm] -> Guanosine [cytosol] + H+ [cytosol]. Guanosine transport in via proton symport (periplasm), no gene assigned.
- H2O [periplasm] <-> H2O [cytosol]. H2O transport via diffusion (periplasm), encoded by WP_018350399.1 (can also be spontaneous).
- H+ [periplasm] + Hexanoate (n-C6:0) [periplasm] <-> H+ [cytosol] + Hexanoate (n-C6:0) [cytosol]. Hexanoate transport via proton symport, reversible (periplasm), no gene assigned.
- ATP [cytosol] + H2O [cytosol] + L-Histidine [periplasm] -> ADP [cytosol] + H+ [cytosol] + L-Histidine [cytosol] + Phosphate [cytosol]. L-histidine transport via ABC system (periplasm) (EC 3.6.3.21), encoded by WP_018352190.1 and WP_018353012.1.
- 3-(3-hydroxy-phenyl)propionate [periplasm] + H+ [periplasm] <-> 3-(3-hydroxy-phenyl)propionate [cytosol] + H+ [cytosol]. 3-(3-hydroxyphenyl)propionate transport via proton symport, reversible (periplasm), encoded by WP_018351749.1 or WP_018353359.1.
- ATP [cytosol] + H2O [cytosol] + L-Isoleucine [periplasm] -> ADP [cytosol] + H+ [cytosol] + L-Isoleucine [cytosol] + Phosphate [cytosol]. L-isoleucine transport via ABC system (periplasm), encoded by (WP_018347939.1 and WP_018347942.1 and WP_018349864.1 and WP_018349865.1 and WP_026211750.1) or (WP_018349864.1 and WP_018349866.1 and WP_018349868.1 and WP_018352409.1 and WP_018352411.1).
- ATP [cytosol] + H2O [cytosol] + L-Leucine [periplasm] -> ADP [cytosol] + H+ [cytosol] + L-Leucine [cytosol] + Phosphate [cytosol]. L-leucine transport via ABC system (periplasm), encoded by (WP_018347939.1 and WP_018347942.1 and WP_018349864.1 and WP_018349865.1 and WP_026211750.1) or (WP_018347940.1 and WP_018349866.1 and WP_018349868.1 and WP_018352409.1 and WP_018352411.1) or (WP_018349864.1 and WP_018349866.1 and WP_018349868.1 and WP_018352409.1 and WP_018352411.1).
- H+ [periplasm] + Nitrate [periplasm] -> H+ [cytosol] + Nitrate [cytosol]. Nitrate transport in via proton symport (periplasm), no gene assigned.
- ATP [cytosol] + H2O [cytosol] + 1,2-didodecanoyl-sn-glycerol 3-phosphate [cytosol] -> ADP [cytosol] + H+ [cytosol] + Phosphate [cytosol] + 1,2-didodecanoyl-sn-glycerol 3-phosphate [periplasm]. Phosphatidate transport via ABC system (n-C12:0, periplasm), encoded by WP_018348618.1 or WP_018350703.1.
- ATP [cytosol] + H2O [cytosol] + 1,2-ditetradecanoyl-sn-glycerol 3-phosphate [cytosol] -> ADP [cytosol] + H+ [cytosol] + Phosphate [cytosol] + 1,2-ditetradecanoyl-sn-glycerol 3-phosphate [periplasm]. Phosphatidate transport via ABC system (n-C14:0, periplasm), encoded by WP_018348618.1 or WP_018350703.1.
- ATP [cytosol] + H2O [cytosol] + 1,2-ditetradec-7-enoyl-sn-glycerol 3-phosphate [cytosol] -> ADP [cytosol] + H+ [cytosol] + Phosphate [cytosol] + 1,2-ditetradec-7-enoyl-sn-glycerol 3-phosphate [periplasm]. Phosphatidate transport via ABC system (n-C14:1, periplasm), encoded by WP_018348618.1 or WP_018350703.1.
- ATP [cytosol] + H2O [cytosol] + 1,2-dihexadecanoyl-sn-glycerol 3-phosphate [cytosol] -> ADP [cytosol] + H+ [cytosol] + Phosphate [cytosol] + 1,2-dihexadecanoyl-sn-glycerol 3-phosphate [periplasm]. Phosphatidate transport via ABC system (n-C16:0, periplasm), encoded by WP_018348618.1 or WP_018350703.1.
- ATP [cytosol] + H2O [cytosol] + 1,2-dihexadec-9-enoyl-sn-glycerol 3-phosphate [cytosol] -> ADP [cytosol] + H+ [cytosol] + Phosphate [cytosol] + 1,2-dihexadec-9-enoyl-sn-glycerol 3-phosphate [periplasm]. Phosphatidate transport via ABC system (n-C16:1, periplasm), encoded by WP_018348618.1 or WP_018350703.1.
- ATP [cytosol] + H2O [cytosol] + 1,2-dioctadecanoyl-sn-glycerol 3-phosphate [cytosol] -> ADP [cytosol] + H+ [cytosol] + Phosphate [cytosol] + 1,2-dioctadecanoyl-sn-glycerol 3-phosphate [periplasm]. Phosphatidate transport via ABC system (n-C18:0, periplasm), encoded by WP_018348618.1 or WP_018350703.1.
- ATP [cytosol] + H2O [cytosol] + 1,2-dioctadec-11-enoyl-sn-glycerol 3-phosphate [cytosol] -> ADP [cytosol] + H+ [cytosol] + Phosphate [cytosol] + 1,2-dioctadec-11-enoyl-sn-glycerol 3-phosphate [periplasm]. Phosphatidate transport via ABC system (n-C18:1, periplasm), encoded by WP_018348618.1 or WP_018350703.1.
- ATP [cytosol] + H2O [cytosol] + Phosphatidylethanolamine (didodecanoyl, n-C12:0) [cytosol] -> ADP [cytosol] + H+ [cytosol] + Phosphate [cytosol] + Phosphatidylethanolamine (didodecanoyl, n-C12:0) [periplasm]. Phosphatidylethanolamine transport via ABC system (n-C12:0, periplasm), encoded by WP_018348386.1 or WP_018348618.1 or WP_018350703.1.
- ATP [cytosol] + H2O [cytosol] + Phosphatidylethanolamine (ditetradecanoyl, n-C14:0) [cytosol] -> ADP [cytosol] + H+ [cytosol] + Phosphate [cytosol] + Phosphatidylethanolamine (ditetradecanoyl, n-C14:0) [periplasm]. Phosphatidylethanolamine transport via ABC system (n-C14:0, periplasm), encoded by WP_018348618.1 or WP_018350703.1.
- ATP [cytosol] + H2O [cytosol] + Phosphatidylethanolamine (ditetradec-7-enoyl, n-C14:1) [cytosol] -> ADP [cytosol] + H+ [cytosol] + Phosphate [cytosol] + Phosphatidylethanolamine (ditetradec-7-enoyl, n-C14:1) [periplasm]. Phosphatidylethanolamine transport via ABC system (n-C14:1, periplasm), encoded by WP_018348618.1 or WP_018350703.1.
- ATP [cytosol] + H2O [cytosol] + Phosphatidylethanolamine (dihexadecanoyl, n-C16:0) [cytosol] -> ADP [cytosol] + H+ [cytosol] + Phosphate [cytosol] + Phosphatidylethanolamine (dihexadecanoyl, n-C16:0) [periplasm]. Phosphatidylethanolamine transport via ABC system (n-C16:0, periplasm), encoded by WP_018348386.1 or WP_018348618.1 or WP_018350703.1.
- ATP [cytosol] + H2O [cytosol] + Phosphatidylethanolamine (dihexadec-9enoyl, n-C16:1) [cytosol] -> ADP [cytosol] + H+ [cytosol] + Phosphate [cytosol] + Phosphatidylethanolamine (dihexadec-9enoyl, n-C16:1) [periplasm]. Phosphatidylethanolamine transport via ABC system (n-C16:1, periplasm), encoded by WP_018348386.1 or WP_018348618.1 or WP_018350703.1.
- ATP [cytosol] + H2O [cytosol] + Phosphatidylethanolamine (dioctadecanoyl, n-C18:0) [cytosol] -> ADP [cytosol] + H+ [cytosol] + Phosphate [cytosol] + Phosphatidylethanolamine (dioctadecanoyl, n-C18:0) [periplasm]. Phosphatidylethanolamine transport via ABC system (n-C18:0, periplasm), encoded by WP_018348386.1 or WP_018348618.1 or WP_018350703.1.
- ATP [cytosol] + H2O [cytosol] + Phosphatidylethanolamine (dioctadec-11-enoyl, n-C18:1) [cytosol] -> ADP [cytosol] + H+ [cytosol] + Phosphate [cytosol] + Phosphatidylethanolamine (dioctadec-11-enoyl, n-C18:1) [periplasm]. Phosphatidylethanolamine transport via ABC system (n-C18:1, periplasm), encoded by WP_018348386.1 or WP_018348618.1 or WP_018350703.1.
- ATP [cytosol] + H2O [cytosol] + Phosphatidylglycerol (didodecanoyl, n-C12:0) [cytosol] -> ADP [cytosol] + H+ [cytosol] + Phosphate [cytosol] + Phosphatidylglycerol (didodecanoyl, n-C12:0) [periplasm]. Phosphatidylglycerol transport via ABC system (n-C12:0, periplasm), encoded by WP_018348618.1 or WP_018350703.1.
- ATP [cytosol] + H2O [cytosol] + Phosphatidylglycerol (ditetradecanoyl, n-C14:0) [cytosol] -> ADP [cytosol] + H+ [cytosol] + Phosphate [cytosol] + Phosphatidylglycerol (ditetradecanoyl, n-C14:0) [periplasm]. Phosphatidylglycerol transport via ABC system (n-C14:0, periplasm), encoded by WP_018348618.1 or WP_018350703.1.
- ATP [cytosol] + H2O [cytosol] + Phosphatidylglycerol (ditetradec-7-enoyl, n-C14:1) [cytosol] -> ADP [cytosol] + H+ [cytosol] + Phosphate [cytosol] + Phosphatidylglycerol (ditetradec-7-enoyl, n-C14:1) [periplasm]. Phosphatidylglycerol transport via ABC system (n-C14:1, periplasm), encoded by WP_018348618.1 or WP_018350703.1.
- ATP [cytosol] + H2O [cytosol] + Phosphatidylglycerol (dihexadecanoyl, n-C16:0) [cytosol] -> ADP [cytosol] + H+ [cytosol] + Phosphate [cytosol] + Phosphatidylglycerol (dihexadecanoyl, n-C16:0) [periplasm]. Phosphatidylglycerol transport via ABC system (n-C16:0, periplasm), encoded by WP_018348618.1 or WP_018350703.1.
- ATP [cytosol] + H2O [cytosol] + Phosphatidylglycerol (dihexadec-9-enoyl, n-C16:1) [cytosol] -> ADP [cytosol] + H+ [cytosol] + Phosphate [cytosol] + Phosphatidylglycerol (dihexadec-9-enoyl, n-C16:1) [periplasm]. Phosphatidylglycerol transport via ABC system (n-C16:1, periplasm), encoded by WP_018348618.1 or WP_018350703.1.
- ATP [cytosol] + H2O [cytosol] + Phosphatidylglycerol (dioctadecanoyl, n-C18:0) [cytosol] -> ADP [cytosol] + H+ [cytosol] + Phosphate [cytosol] + Phosphatidylglycerol (dioctadecanoyl, n-C18:0) [periplasm]. Phosphatidylglycerol transport via ABC system (n-C18:0, periplasm), encoded by WP_018348618.1 or WP_018350703.1.
- ATP [cytosol] + H2O [cytosol] + Phosphatidylglycerol (dioctadec-11-enoyl, n-C18:1) [cytosol] -> ADP [cytosol] + H+ [cytosol] + Phosphate [cytosol] + Phosphatidylglycerol (dioctadec-11-enoyl, n-C18:1) [periplasm]. Phosphatidylglycerol transport via ABC system (n-C18:1, periplasm), encoded by WP_018348618.1 or WP_018350703.1.
- ATP [cytosol] + H2O [cytosol] + Phosphatidylglycerophosphate (dihexadecanoyl, n-C16:0) [cytosol] -> ADP [cytosol] + H+ [cytosol] + Phosphate [cytosol] + Phosphatidylglycerophosphate (dihexadecanoyl, n-C16:0) [periplasm]. Phosphatidylglycerophosphate transport via ABC system (n-C16:0, periplasm), encoded by WP_018348386.1 or WP_018348618.1 or WP_018350703.1.
- ATP [cytosol] + H2O [cytosol] + Protoheme [cytosol] -> ADP [cytosol] + H+ [cytosol] + Phosphate [cytosol] + Protoheme [periplasm]. Protoheme transport via ABC system (periplasm) (EC 3.6.3.41), no gene assigned.
- H2O [cytosol] + Diphosphate [cytosol] -> 2 Phosphate [cytosol] + H+ [periplasm]. Inorganic diphosphatase (one proton translocation) (periplasm) (EC 3.6.1.1), encoded by WP_018352278.1.
- H+ [periplasm] + Propionate (n-C3:0) [periplasm] -> H+ [cytosol] + Propionate (n-C3:0) [cytosol]. H+/Propionate symporter (periplasm), encoded by WP_018348572.1 or WP_018349125.1.
- Sodium [periplasm] + Propionate (n-C3:0) [periplasm] -> Sodium [cytosol] + Propionate (n-C3:0) [cytosol]. Na+/Propionate symporter (periplasm), encoded by WP_018348572.1 or WP_018349125.1.
- ATP [cytosol] + H2O [cytosol] + L-Prolinylglycine [periplasm] -> ADP [cytosol] + H+ [cytosol] + Phosphate [cytosol] + L-Prolinylglycine [cytosol]. L-Prolinylglycine (Pro-Gly) transport via ABC system (periplasm), encoded by (WP_018347873.1 and WP_018351575.1 and WP_018352165.1 and WP_026212477.1 and WP_040479501.1) or (WP_018347873.1 and WP_018351575.1 and WP_018352165.1 and WP_026212477.1 and WP_051110392.1).
- H+ [periplasm] + Putrescine [periplasm] -> H+ [cytosol] + Putrescine [cytosol]. Putrescine transport in via proton symport, encoded by WP_018350908.1.
- Sodium [periplasm] + Pyruvate [periplasm] -> Sodium [cytosol] + Pyruvate [cytosol]. Pyruvate transport via sodium symport, encoded by WP_018348572.1 or WP_018349125.1.
- ATP [cytosol] + H2O [cytosol] + Salmochelin-S4 [cytosol] -> ADP [cytosol] + H+ [cytosol] + Phosphate [cytosol] + Salmochelin-S4 [periplasm]. Salmochelin S4 transport via ABC system periplasm, encoded by WP_018351586.1.
- Spermidine [cytosol] + H+ [periplasm] -> H+ [cytosol] + Spermidine [periplasm]. Spermidine transport out via proton antiport (periplasm), encoded by WP_026212108.1.
- D-tartrate [periplasm] <-> D-tartrate [cytosol]. D Tartrate facilitated transport periplasm, no gene assigned.
- ATP [cytosol] + H2O [cytosol] + Taurine [periplasm] -> ADP [cytosol] + H+ [cytosol] + Phosphate [cytosol] + Taurine [cytosol]. Taurine transport via ABC system (periplasm) (EC 3.6.3.36), encoded by WP_018350737.1 and WP_018350738.1 and WP_026212229.1.
- H+ [periplasm] + 4-Hydroxybenzoate [periplasm] <-> 4-Hydroxybenzoate [cytosol] + H+ [cytosol]. UHBZ1t LPAREN pp RPAREN, encoded by WP_018347838.1.
- Urea [periplasm] <-> Urea [cytosol]. Urea transport via facilitate diffusion (periplasm), encoded by WP_018350429.1.
- ATP [cytosol] + H2O [cytosol] + L-Valine [periplasm] -> ADP [cytosol] + H+ [cytosol] + Phosphate [cytosol] + L-Valine [cytosol]. L-valine transport via ABC system (periplasm), encoded by (WP_018347939.1 and WP_018347942.1 and WP_018349864.1 and WP_018349865.1 and WP_026211750.1) or (WP_018349864.1 and WP_018349866.1 and WP_018349868.1 and WP_018352409.1 and WP_018352411.1).
- H+ [periplasm] + Xanthosine [periplasm] <-> H+ [cytosol] + Xanthosine [cytosol]. Xanthosine transport via proton symport (periplasm), no gene assigned.
- H+ [periplasm] + Arsenate [periplasm] <-> Arsenate [cytosol] + H+ [cytosol]. Arsenate reversible transport via symport (periplasm), encoded by WP_018347560.1.
- Arsenate [cytosol] + Sodium [periplasm] -> Sodium [cytosol] + Arsenate [periplasm]. Arsenate transporter via sodium antiport (periplasm), no gene assigned.
- ATP [cytosol] + H2O [cytosol] + L-Cysteine [periplasm] -> ADP [cytosol] + L-Cysteine [cytosol] + H+ [cytosol] + Phosphate [cytosol]. L-cysteine uptake via ABC system (periplasm) (EC 3.6.3.21), encoded by WP_018349862.1 and WP_018352188.1 and WP_083936904.1.
- L-Cysteine [cytosol] -> L-Cysteine [periplasm]. L-cysteine export via facilitated transport, encoded by WP_018350848.1.
- H+ [periplasm] + D Arabinose [periplasm] -> H+ [cytosol] + D Arabinose [cytosol]. D-arabinose transport via proton symport (periplasm), encoded by WP_040477673.1.
- H+ [periplasm] + D Arabinose [cytosol] -> H+ [cytosol] + D Arabinose [periplasm]. D-arabinose transport via proton antiport (periplasm), encoded by WP_018348314.1.
- ATP [cytosol] + Reduced glutathione [cytosol] + H2O [cytosol] -> ADP [cytosol] + H+ [cytosol] + Phosphate [cytosol] + Reduced glutathione [periplasm]. Glutathione export via ABC system (cytoplasm to periplasm), encoded by WP_018347827.1.
- ATP [cytosol] + H2O [cytosol] + Reduced glutathione [periplasm] -> ADP [cytosol] + Reduced glutathione [cytosol] + H+ [cytosol] + Phosphate [cytosol]. Reduced glutathione via ABC system (periplasm), encoded by (WP_018347878.1 and WP_018349214.1 and WP_018350481.1 and WP_051110569.1) or (WP_018347878.1 and WP_018350481.1 and WP_018351656.1 and WP_018352166.1) or (WP_018350480.1 and WP_018350481.1 and WP_018351656.1 and WP_018352166.1).
- ATP [cytosol] + H2O [cytosol] + L-Lysine [periplasm] -> ADP [cytosol] + H+ [cytosol] + L-Lysine [cytosol] + Phosphate [cytosol]. L-lysine transport via ABC system (periplasm) (EC 3.6.3.21), encoded by WP_018352190.1 and WP_018353012.1.
- L-Lysine [cytosol] + H+ [periplasm] -> H+ [cytosol] + L-Lysine [periplasm]. L-lysine transport out via proton antiport (cytoplasm to periplasm), encoded by WP_018351738.1.
- ATP [cytosol] + H2O [cytosol] + L-Threonine [periplasm] -> ADP [cytosol] + H+ [cytosol] + Phosphate [cytosol] + L-Threonine [cytosol]. L-threonine transport via ABC system (periplasm), encoded by WP_018349864.1 and WP_018349866.1 and WP_018349868.1 and WP_018352409.1 and WP_018352411.1.
- L-Threonine [cytosol] + H+ [periplasm] -> H+ [cytosol] + L-Threonine [periplasm]. L-threonine efflux transport via proton antiport (periplasm), encoded by WP_018350402.1.